O-Antigen repeat unit biosynthesis - Staphylococcus lloydii
KEGG pathway sllo00542
Organism: Staphylococcus lloydii (Prokaryotes > Bacteria > Bacilli > Staphylococcus)
The steps and any description are KEGG's general ones. This genome's genes are matched to them by orthology.
Class: Metabolism > Glycan biosynthesis and metabolism

O-antigen is a repetitive glycan polymer synthesized as the most variable part in the lipopolysaccharide (LPS) biosynthesis (map00541). Structural diversity of O-antigen repeat units results from genetic diversity as summarized here for completely sequenced Escherichia coli genomes, many of which are for pathogenic strains.

## Genes
* ISP08_10040: undecaprenyl/decaprenyl-phosphate alpha-N-acetylglucosaminyl 1-phosphate transferase [K02851; EC 2.7.8.33, 2.7.8.35]
